EMBL GEMs Zunongwangia mangrovi DSM 24499: Glutamate metabolism
Organism: Zunongwangia mangrovi DSM 24499
6 reactions and 9 genes.
The model file names no subsystems; reactions are grouped by the subsystem or pathway that their identifiers have in BiGG, VMH, KEGG or MetaCyc, so a group may be only a fragment of its pathway.

- L-Glutamine + H2O -> L-Glutamate + Ammonium in the periplasm. Glutaminase (EC 6.3.5.5), encoded by WP_092540023.1.
- ATP + L-Glutamate + Ammonium -> ADP + L-Glutamine + H+ + Phosphate in the cytosol. Glutamine synthetase (EC 6.3.1.2), encoded by WP_092541625.1 or WP_092541627.1.
- L-Glutamine + H2O -> L-Glutamate + Ammonium in the cytosol. Glutaminase (EC 6.3.5.5), encoded by WP_092542013.1 or WP_092543299.1.
- L-Glutamate + H2O + NAD+ -> 2-Oxoglutarate + H+ + NADH + Ammonium in the cytosol. Glutamate dehydrogenase  NAD (EC 1.4.1.4), encoded by WP_092539918.1 or WP_092543273.1.
- L-Glutamate + H2O + NADP+ <-> 2-Oxoglutarate + H+ + NADPH + Ammonium in the cytosol. Glutamate dehydrogenase (NADP) (EC 1.4.1.4), encoded by WP_092539918.1 or WP_092543273.1.
- 2-Oxoglutarate + L-Glutamine + H+ + NADPH -> 2 L-Glutamate + NADP+ in the cytosol. Glutamate synthase (NADPH) (EC 1.4.1.13), encoded by WP_092543279.1 and WP_092543281.1.